# Glyoxylate and dicarboxylate metabolism - Chromobacterium rhizoryzae
KEGG pathway crz00630
Organism: Chromobacterium rhizoryzae (Prokaryotes > Bacteria > Betaproteobacteria > Chromobacterium)
Derived from the reference map by orthology, which does not show that the pathway is active here.
Class: Metabolism > Carbohydrate metabolism

[Glyoxylate cycle (module M00012, complete in this genome)]
(1) Acetyl-CoA + Oxaloacetate <=> Citrate. Citrate + CoA <=> Acetyl-CoA + H2O + Oxaloacetate (R00351, EC 2.3.3.1). Catalysed by citrate synthase: gltA (D1345_03810).
(2) Citrate <=> cis-Aconitate. Citrate <=> cis-Aconitate + H2O (R01325, EC 4.2.1.3). Catalysed by aconitate hydratase: acnA (D1345_08960); aconitate hydratase 2 / 2-methylisocitrate dehydratase: acnB (D1345_11335).
(3) cis-Aconitate <=> Isocitrate. Isocitrate <=> cis-Aconitate + H2O (R01900, EC 4.2.1.3). Catalysed by aconitate hydratase: acnA; aconitate hydratase 2 / 2-methylisocitrate dehydratase: acnB.
(4) Isocitrate => Glyoxylate. Isocitrate <=> Succinate + Glyoxylate (R00479, EC 4.1.3.1). Catalysed by isocitrate/methylisocitrate lyase: D1345_04615.
(5) Acetyl-CoA + Glyoxylate <=> (S)-Malate. (S)-Malate + CoA <=> Acetyl-CoA + H2O + Glyoxylate (R00472, EC 2.3.3.9). Catalysed by malate synthase: D1345_04435.
(6) (S)-Malate <=> Oxaloacetate. (S)-Malate + NAD+ <=> Oxaloacetate + NADH + H+ (R00342, EC 1.1.1.37). Catalysed by malate dehydrogenase: D1345_03775.

[Photorespiration (module M00532, partly present)]
(1) D-Ribulose 1,5-bisphosphate => 2-Phosphoglycolate + 3-Phospho-D-glycerate. Reaction R03140. No gene is listed for this step.
(2) 2-Phosphoglycolate => Glycolate. 2-Phosphoglycolate + H2O <=> Glycolate + Orthophosphate (R01334, EC 3.1.3.18). Catalysed by phosphoglycolate phosphatase: D1345_09695, D1345_14855.
(3) Glycolate + Oxygen <=> Glyoxylate + Hydrogen peroxide. Reaction R00475. No gene is listed for this step.
(4) Hydrogen peroxide => Oxygen. 2 Hydrogen peroxide <=> Oxygen + 2 H2O (R00009, EC 1.11.1.6). Catalysed by catalase: D1345_23420.
(5) From the product of step 3: Glyoxylate + L-Glutamate => 2-Oxoglutarate + Glycine. Glycine + 2-Oxoglutarate <=> Glyoxylate + L-Glutamate (R00372, EC 2.6.1.44). Catalysed by alanine-glyoxylate transaminase / serine-glyoxylate transaminase / serine-pyruvate transaminase: D1345_19555.
- Alternative to step 5: Glyoxylate => Glycine. L-Alanine + Glyoxylate <=> Pyruvate + Glycine (R00369, EC 2.6.1.44). Catalysed by alanine-glyoxylate transaminase / serine-glyoxylate transaminase / serine-pyruvate transaminase: D1345_19555.
(6) Glycine => L-Serine. 5,10-Methylenetetrahydrofolate + Glycine + H2O <=> Tetrahydrofolate + L-Serine (R00945, EC 2.1.2.1). Catalysed by glycine hydroxymethyltransferase: D1345_17125.
(7) L-Serine + Glyoxylate <=> Hydroxypyruvate + Glycine (R00588, EC 2.6.1.45). Catalysed by alanine-glyoxylate transaminase / serine-glyoxylate transaminase / serine-pyruvate transaminase: D1345_19555.
(8) Hydroxypyruvate => D-Glycerate. D-Glycerate + NAD+ <=> Hydroxypyruvate + NADH + H+ (R01388, EC 1.1.1.29). Catalysed by glycerate dehydrogenase: D1345_18860.
(9) D-Glycerate => 3-Phospho-D-glycerate. Reaction R01514. No gene is listed for this step.
(10) From the product of step 7: Glycine => Ammonia. Glycine + Tetrahydrofolate + NAD+ <=> 5,10-Methylenetetrahydrofolate + Ammonia + CO2 + NADH + H+ (R01221, EC 1.4.1.27). Catalysed by glycine cleavage system P protein (glycine dehydrogenase): gcvP (D1345_05000); dihydrolipoyl dehydrogenase: D1345_07865, lpdA (D1345_21400), lpdA (D1345_03830); glycine cleavage system T protein (aminomethyltransferase): gcvT (D1345_04990); glycine cleavage system H protein: gcvH (D1345_04995).

[Further reactions]
- Acetyl-CoA => Acetoacetyl-CoA. 2 Acetyl-CoA <=> CoA + Acetoacetyl-CoA (R00238, EC 2.3.1.9). Catalysed by acetyl-CoA C-acetyltransferase: D1345_08250, D1345_09640.
- Acetoacetyl-CoA => (R)-3-Hydroxybutanoyl-CoA. (R)-3-Hydroxybutanoyl-CoA + NADP+ <=> Acetoacetyl-CoA + NADPH + H+ (R01977, EC 1.1.1.36). Catalysed by acetoacetyl-CoA reductase: phbB (D1345_12145).
- (R)-3-Hydroxybutanoyl-CoA => Crotonoyl-CoA. (R)-3-Hydroxybutanoyl-CoA <=> Crotonoyl-CoA + H2O (R03027, EC 4.2.1.55). Catalysed by 3-hydroxybutyryl-CoA dehydratase: D1345_19025.
- Propanoyl-CoA => (S)-Methylmalonyl-CoA. ATP + Propanoyl-CoA + HCO3- <=> ADP + Orthophosphate + (S)-Methylmalonyl-CoA (R01859, EC 6.4.1.3). Catalysed by acetyl-CoA/propionyl-CoA/long-chain acyl-CoA carboxylase, biotin carboxylase, biotin carboxyl carrier protein: D1345_18115.
- Formate <=> CO2. Formate + NAD+ <=> H+ + CO2 + NADH (R00519, EC 1.17.1.9). Catalysed by formate dehydrogenase major subunit: D1345_07620, D1345_18485, fdnG (D1345_18490); formate dehydrogenase iron-sulfur subunit: D1345_07615, fdxH (D1345_18495); formate dehydrogenase subunit delta: D1345_07625; formate dehydrogenase subunit gamma: D1345_07610, D1345_18500.
- Glycolate <=> Glyoxylate. Glycolate + NAD+ <=> Glyoxylate + NADH + H+ (R00717, EC 1.1.1.29). Catalysed by glycerate dehydrogenase: D1345_18860.
- L-Glutamate => L-Glutamine. ATP + L-Glutamate + Ammonia <=> ADP + Orthophosphate + L-Glutamine (R00253, EC 6.3.1.2). Catalysed by glutamine synthetase: D1345_07685, D1345_08360, D1345_13435, D1345_16520, D1345_01395.
- D-Glycerate <=> 2-Hydroxy-3-oxopropanoate. D-Glycerate + NAD+ <=> 2-Hydroxy-3-oxopropanoate + NADH + H+ (R01745, EC 1.1.1.60). Catalysed by 2-hydroxy-3-oxopropionate reductase: D1345_18235.
- D-Glycerate <=> 2-Hydroxy-3-oxopropanoate. D-Glycerate + NADP+ <=> 2-Hydroxy-3-oxopropanoate + NADPH + H+ (R01747, EC 1.1.1.60). Catalysed by 2-hydroxy-3-oxopropionate reductase: D1345_18235.
- D-Glycerate => 2-Phospho-D-glycerate. D-Glycerate + ATP <=> 2-Phospho-D-glycerate + ADP (R08572, EC 2.7.1.165). Catalysed by glycerate 2-kinase: D1345_19440.
- Acetate => Acetyl-CoA. ATP + Acetate + CoA <=> AMP + Diphosphate + Acetyl-CoA (R00235, EC 6.2.1.1). Catalysed by acetyl-CoA synthetase: acs (D1345_06780).
- 4-Hydroxy-2-oxoglutarate <=> Pyruvate + Glyoxylate (R00470, EC 4.1.3.42). Catalysed by 2-dehydro-3-deoxyphosphogluconate aldolase / (4S)-4-hydroxy-2-oxoglutarate aldolase: D1345_23465.
- N-Formylderivatives => Formate. Formamide + H2O <=> Formate + Ammonia (R00524, EC 3.5.1.49). Catalysed by formamidase: D1345_07630.
- N-Formylderivatives => Formate. 10-Formyltetrahydrofolate + H2O <=> Formate + Tetrahydrofolate (R00944, EC 3.5.1.10). Catalysed by formyltetrahydrofolate deformylase: purU (D1345_07505), purU (D1345_15915).
- N-Formylderivatives => Formate. L-Formylkynurenine + H2O <=> Formate + L-Kynurenine (R01959, EC 3.5.1.9). Catalysed by arylformamidase: kynB (D1345_20955).

[Modules complete in this genome]
- Glyoxylate cycle (M00012)
- Glycine cleavage system (M00621)
